Target: Lurap1l
Organism: Mus musculus (translated from human by orthology)
Identifier: Q8K2P1
Protein name: Leucine rich adaptor protein 1-like

Regulation collected from pathway and interaction resources:
- Ar (Androgen receptor) regulates transcription of Lurap1l [HTRIdb; PMID 20610535]